A KEGG organism pathway
Organism: Luteolibacter ambystomatis (Prokaryotes > Bacteria > Verrucomicrobiota > Luteolibacter)
Projected from a reference pathway through KEGG orthologs, so not all of it need apply to this organism.

Reaction sequence 1 (genes listed for only part of it)
1) D-Glucose 1-phosphate => UDP-glucose. UTP + D-Glucose 1-phosphate <=> Diphosphate + UDP-glucose (R00289, EC 2.7.7.9). Catalysed by UTP--glucose-1-phosphate uridylyltransferase: KBB96_06385.
2) UDP-glucose => Amylose. Reaction R00292. No gene is listed for this step.
3) From the substrate of step 1: D-Glucose 1-phosphate => ADP-glucose. Reaction R00948. No gene is listed for this step.
4) ADP-glucose => Amylose. ADP-glucose + Amylose <=> ADP + Amylose (R02421, EC 2.4.1.21). Catalysed by starch synthase: KBB96_10120, KBB96_16135.
5) Amylose <=> Starch (R02110, EC 2.4.1.18). Catalysed by 1,4-alpha-glucan branching enzyme: KBB96_10990, KBB96_20560.

Reaction sequence 2
1) Starch => D-Glucose 1-phosphate. Starch + Orthophosphate <=> Amylose + D-Glucose 1-phosphate (R02111, EC 2.4.1.1). Catalysed by glycogen phosphorylase: glgP (KBB96_16710); 4-alpha-glucanotransferase: KBB96_06835.
2) D-Glucose 1-phosphate <=> D-Glucose 6-phosphate (R08639, EC 5.4.2.2). Catalysed by phosphoglucomutase: KBB96_05465.

Further reactions
  D-Glucose 1-phosphate => CDP-glucose. CTP + D-Glucose 1-phosphate <=> Diphosphate + CDP-glucose (R00956, EC 2.7.7.33). Catalysed by glucose-1-phosphate cytidylyltransferase: rfbF (KBB96_15330).
  D-Glucose => D-Glucose 6-phosphate. ATP + D-Glucose <=> ADP + D-Glucose 6-phosphate (R00299, EC 2.7.1.2). Catalysed by glucokinase: KBB96_17805.
  D-Glucose 6-phosphate <=> D-Fructose 6-phosphate (R00771, EC 5.3.1.9). Catalysed by glucose-6-phosphate isomerase: KBB96_04660.
  Cellobiose => D-Glucose. Cellobiose + H2O <=> 2 D-Glucose (R00306, EC 3.2.1.21). Catalysed by beta-glucosidase: KBB96_20430.
  Cellulose => Cellodextrin. Cellulose + H2O <=> Cellulose + Cellodextrin (R11307, EC 3.2.1.4). Catalysed by endoglucanase: KBB96_05535.
  Cellodextrin => Cellobiose + D-Glucose. Cellodextrin + (n-2) H2O <=> (n-2) D-Glucose + Cellobiose (R02887, EC 3.2.1.21). Catalysed by beta-glucosidase: KBB96_20430.
  Cellodextrin <=> Cellobiose (R11308, EC 3.2.1.4). Catalysed by endoglucanase: KBB96_05535.
  Starch <=> Dextrin + Maltose (R02112, EC 3.2.1.1). Catalysed by alpha-amylase: KBB96_19950.
  Maltose => D-Glucose. Maltose + H2O <=> 2 D-Glucose (R00028, EC 3.2.1.20). Catalysed by alpha-glucosidase: KBB96_04825, KBB96_11600, KBB96_11605, KBB96_15705, KBB96_19940.
  Maltose => D-Glucose + Amylose. Amylose + n D-Glucose <=> n Maltose (R05196, EC 2.4.1.25). Catalysed by 4-alpha-glucanotransferase: KBB96_06835.
  Starch <=> Cyclomaltodextrin (R11260, EC 2.4.1.19). Catalysed by cyclomaltodextrin glucanotransferase: KBB96_09965.
  Maltodextrin => Maltose. Maltodextrin + H2O <=> Maltose (R11262, EC 3.2.1.1). Catalysed by alpha-amylase: KBB96_19950.
  Sucrose => D-Glucose + D-Fructose. Sucrose + H2O <=> D-Fructose + D-Glucose (R00801, EC 3.2.1.20). Catalysed by alpha-glucosidase: KBB96_04825, KBB96_11600, KBB96_11605, KBB96_15705, KBB96_19940.
  D-Fructose => D-Fructose 6-phosphate. ATP + D-Fructose <=> ADP + D-Fructose 6-phosphate (R00760, EC 2.7.1.4). Catalysed by fructokinase: KBB96_02505.
  beta-D-Glucoside => D-Glucose. beta-D-Glucoside + H2O <=> D-Glucose + ROH (R03527, EC 3.2.1.21). Catalysed by beta-glucosidase: KBB96_20430.

The pathway described above: Starch and sucrose metabolism - Luteolibacter ambystomatis
KEGG pathway lamb00500
Class: Metabolism > Carbohydrate metabolism
